Pyrroloquinoline quinone biosynthesis in Maritimibacter alkaliphilus HTCC2654

Class: Cofactor biosynthesis. Proteins placed by automatic annotation (unreviewed entries).

Member: pyrroloquinoline-quinone synthase (EC 1.3.3.11). Genes: pqqC (RB2654_21893, A3VLH7)
  6-(2-amino-2-carboxyethyl)-7,8-dioxo-1,2,3,4,7,8-hexahydroquinoline-2,4-dicarboxylate + 3 O2 = pyrroloquinoline quinone + 2 H2O2 + 2 H2O + H(+) [RHEA:10692]
Member: PqqA peptide cyclase (EC 1.21.98.4). Genes: pqqE (RB2654_21883, A3VLH5)
  [PQQ precursor protein] + S-adenosyl-L-methionine = E-Y cross-linked-[PQQ precursor protein] + 5'-deoxyadenosine + L-methionine + H(+) [RHEA:56836]
Other members. Genes: RB2654_21888 (A3VLH6), pqqB (RB2654_21898, A3VLH8), pqqA (RB2654_21903, A3VLH9)
